Regulon: Sme2.5_00697.1_g00011.1 targets
Species: Solanum melongena
Database: PlantRegMap
Method: promoter scan with the factor's binding motif, no further support

Genes with the motif in their promoter (435):
Sme2.5_12067.1_g00002.1, Sme2.5_19800.1_g00001.1, Sme2.5_00085.1_g00025.1, Sme2.5_00273.1_g00012.1, Sme2.5_01068.1_g00002.1, Sme2.5_13987.1_g00007.1, Sme2.5_09509.1_g00004.1, Sme2.5_06502.1_g00003.1, Sme2.5_04479.1_g00004.1, Sme2.5_00624.1_g00001.1, Sme2.5_00484.1_g00005.1, Sme2.5_00519.1_g00005.1, Sme2.5_03240.1_g00003.1, Sme2.5_03123.1_g00003.1, Sme2.5_01230.1_g00006.1, Sme2.5_00932.1_g00010.1, Sme2.5_02164.1_g00005.1, Sme2.5_00007.1_g00029.1, Sme2.5_02495.1_g00006.1, Sme2.5_00006.1_g00041.1, Sme2.5_05899.1_g00005.1, Sme2.5_01501.1_g00004.1, Sme2.5_11488.1_g00002.1, Sme2.5_00001.1_g00050.1, Sme2.5_01984.1_g00013.1,
Sme2.5_00349.1_g00009.1, Sme2.5_00911.1_g00008.1, Sme2.5_00226.1_g00030.1, Sme2.5_01719.1_g00005.1, Sme2.5_10578.1_g00003.1, Sme2.5_00641.1_g00006.1, Sme2.5_00897.1_g00003.1, Sme2.5_09052.1_g00002.1, Sme2.5_02578.1_g00003.1, Sme2.5_10947.1_g00001.1, Sme2.5_26298.1_g00001.1, Sme2.5_00136.1_g00016.1, Sme2.5_00280.1_g00003.1, Sme2.5_02151.1_g00006.1, Sme2.5_09828.1_g00001.1, Sme2.5_09781.1_g00002.1, Sme2.5_10384.1_g00002.1, Sme2.5_00575.1_g00001.1, Sme2.5_03636.1_g00002.1, Sme2.5_04541.1_g00008.1, Sme2.5_03258.1_g00001.1, Sme2.5_12176.1_g00001.1, Sme2.5_07193.1_g00001.1, Sme2.5_03391.1_g00001.1, Sme2.5_06742.1_g00005.1,
Sme2.5_04015.1_g00004.1, Sme2.5_04998.1_g00004.1, Sme2.5_00007.1_g00018.1, Sme2.5_01219.1_g00009.1, Sme2.5_10582.1_g00001.1, Sme2.5_03742.1_g00002.1, Sme2.5_02150.1_g00006.1, Sme2.5_01175.1_g00004.1, Sme2.5_11419.1_g00001.1, Sme2.5_11532.1_g00001.1, Sme2.5_07144.1_g00003.1, Sme2.5_07939.1_g00005.1, Sme2.5_12660.1_g00002.1, Sme2.5_00085.1_g00007.1, Sme2.5_16332.1_g00001.1, Sme2.5_00734.1_g00006.1, Sme2.5_00648.1_g00007.1, Sme2.5_00584.1_g00006.1, Sme2.5_05493.1_g00002.1, Sme2.5_00701.1_g00008.1, Sme2.5_04379.1_g00005.1, Sme2.5_04909.1_g00006.1, Sme2.5_01599.1_g00007.1, Sme2.5_09576.1_g00003.1, Sme2.5_05955.1_g00002.1,
Sme2.5_00361.1_g00003.1, Sme2.5_17509.1_g00001.1, Sme2.5_05343.1_g00008.1, Sme2.5_05509.1_g00002.1, Sme2.5_02926.1_g00005.1, Sme2.5_02033.1_g00003.1, Sme2.5_04867.1_g00004.1, Sme2.5_00043.1_g00015.1, Sme2.5_05052.1_g00009.1, Sme2.5_03159.1_g00008.1, Sme2.5_01484.1_g00006.1, Sme2.5_05119.1_g00003.1, Sme2.5_07634.1_g00001.1, Sme2.5_04702.1_g00007.1, Sme2.5_00473.1_g00013.1, Sme2.5_07495.1_g00001.1, Sme2.5_18917.1_g00002.1, Sme2.5_20884.1_g00001.1, Sme2.5_02150.1_g00005.1, Sme2.5_06993.1_g00001.1, Sme2.5_02219.1_g00008.1, Sme2.5_08105.1_g00006.1, Sme2.5_11567.1_g00002.1, Sme2.5_05392.1_g00003.1, Sme2.5_05874.1_g00003.1,
Sme2.5_02385.1_g00007.1, Sme2.5_01369.1_g00002.1, Sme2.5_03838.1_g00005.1, Sme2.5_01627.1_g00002.1, Sme2.5_03383.1_g00007.1, Sme2.5_16241.1_g00001.1, Sme2.5_31713.1_g00001.1, Sme2.5_02028.1_g00007.1, Sme2.5_00323.1_g00005.1, Sme2.5_13515.1_g00001.1, Sme2.5_00896.1_g00003.1, Sme2.5_01661.1_g00002.1, Sme2.5_00377.1_g00009.1, Sme2.5_01944.1_g00011.1, Sme2.5_04900.1_g00001.1, Sme2.5_12375.1_g00002.1, Sme2.5_03724.1_g00003.1, Sme2.5_04405.1_g00005.1, Sme2.5_02246.1_g00003.1, Sme2.5_07259.1_g00001.1, Sme2.5_01173.1_g00003.1, Sme2.5_01140.1_g00018.1, Sme2.5_00798.1_g00006.1, Sme2.5_17749.1_g00001.1, Sme2.5_00017.1_g00019.1,
Sme2.5_20601.1_g00001.1, Sme2.5_02328.1_g00005.1, Sme2.5_10900.1_g00001.1, Sme2.5_06610.1_g00001.1, Sme2.5_05186.1_g00002.1, Sme2.5_00731.1_g00009.1, Sme2.5_00407.1_g00008.1, Sme2.5_23335.1_g00002.1, Sme2.5_06107.1_g00001.1, Sme2.5_01404.1_g00005.1, Sme2.5_00735.1_g00012.1, Sme2.5_09441.1_g00002.1, Sme2.5_04089.1_g00002.1, Sme2.5_00072.1_g00001.1, Sme2.5_04479.1_g00003.1, Sme2.5_02282.1_g00013.1, Sme2.5_00767.1_g00002.1, Sme2.5_01167.1_g00009.1, Sme2.5_00041.1_g00003.1, Sme2.5_01086.1_g00001.1, Sme2.5_00098.1_g00012.1, Sme2.5_01255.1_g00007.1, Sme2.5_02881.1_g00004.1, Sme2.5_01694.1_g00008.1, Sme2.5_03022.1_g00002.1,
Sme2.5_00256.1_g00005.1, Sme2.5_00735.1_g00008.1, Sme2.5_06992.1_g00002.1, Sme2.5_01654.1_g00004.1, Sme2.5_00584.1_g00005.1, Sme2.5_18308.1_g00001.1, Sme2.5_14266.1_g00001.1, Sme2.5_07845.1_g00002.1, Sme2.5_04599.1_g00003.1, Sme2.5_04329.1_g00004.1, Sme2.5_02191.1_g00003.1, Sme2.5_02078.1_g00012.1, Sme2.5_00575.1_g00007.1, Sme2.5_03592.1_g00001.1, Sme2.5_00537.1_g00007.1, Sme2.5_01509.1_g00005.1, Sme2.5_00209.1_g00009.1, Sme2.5_05551.1_g00006.1, Sme2.5_09102.1_g00010.1, Sme2.5_02464.1_g00006.1, Sme2.5_12254.1_g00007.1, Sme2.5_00025.1_g00003.1, Sme2.5_02389.1_g00002.1, Sme2.5_10930.1_g00002.1, Sme2.5_02214.1_g00005.1,
Sme2.5_00675.1_g00012.1, Sme2.5_00622.1_g00020.1, Sme2.5_00188.1_g00018.1, Sme2.5_00417.1_g00006.1, Sme2.5_03612.1_g00004.1, Sme2.5_00226.1_g00017.1, Sme2.5_00681.1_g00003.1, Sme2.5_01463.1_g00001.1, Sme2.5_05174.1_g00002.1, Sme2.5_00658.1_g00003.1, Sme2.5_02079.1_g00009.1, Sme2.5_11822.1_g00001.1, Sme2.5_06931.1_g00002.1, Sme2.5_03592.1_g00006.1, Sme2.5_01230.1_g00004.1, Sme2.5_00132.1_g00011.1, Sme2.5_00925.1_g00002.1, Sme2.5_02153.1_g00010.1, Sme2.5_14687.1_g00002.1, Sme2.5_08766.1_g00003.1, Sme2.5_24988.1_g00001.1, Sme2.5_03502.1_g00007.1, Sme2.5_01346.1_g00009.1, Sme2.5_01592.1_g00010.1, Sme2.5_01482.1_g00006.1,
Sme2.5_01654.1_g00008.1, Sme2.5_01818.1_g00001.1, Sme2.5_06539.1_g00001.1, Sme2.5_01530.1_g00007.1, Sme2.5_16803.1_g00002.1, Sme2.5_03177.1_g00001.1, Sme2.5_02756.1_g00007.1, Sme2.5_05868.1_g00001.1, Sme2.5_00170.1_g00014.1, Sme2.5_12592.1_g00001.1, Sme2.5_00061.1_g00013.1, Sme2.5_00186.1_g00004.1, Sme2.5_10954.1_g00001.1, Sme2.5_00065.1_g00024.1, Sme2.5_02847.1_g00007.1, Sme2.5_23344.1_g00001.1, Sme2.5_11594.1_g00001.1, Sme2.5_03766.1_g00004.1, Sme2.5_04586.1_g00003.1, Sme2.5_04610.1_g00001.1, Sme2.5_05420.1_g00003.1, Sme2.5_04698.1_g00002.1, Sme2.5_04781.1_g00014.1, Sme2.5_00085.1_g00002.1, Sme2.5_00482.1_g00013.1,
Sme2.5_08285.1_g00002.1, Sme2.5_03568.1_g00008.1, Sme2.5_12639.1_g00001.1, Sme2.5_00690.1_g00004.1, Sme2.5_03601.1_g00001.1, Sme2.5_03166.1_g00003.1, Sme2.5_24887.1_g00002.1, Sme2.5_07411.1_g00002.1, Sme2.5_24025.1_g00001.1, Sme2.5_00147.1_g00017.1, Sme2.5_00061.1_g00020.1, Sme2.5_00877.1_g00003.1, Sme2.5_02357.1_g00005.1, Sme2.5_00177.1_g00002.1, Sme2.5_00483.1_g00021.1, Sme2.5_00302.1_g00014.1, Sme2.5_04568.1_g00001.1, Sme2.5_04259.1_g00003.1, Sme2.5_07405.1_g00001.1, Sme2.5_00025.1_g00026.1, Sme2.5_05265.1_g00005.1, Sme2.5_02924.1_g00003.1, Sme2.5_00897.1_g00002.1, Sme2.5_03733.1_g00004.1, Sme2.5_02633.1_g00007.1,
Sme2.5_13281.1_g00002.1, Sme2.5_11371.1_g00001.1, Sme2.5_00112.1_g00002.1, Sme2.5_07700.1_g00003.1, Sme2.5_01108.1_g00004.1, Sme2.5_01219.1_g00015.1, Sme2.5_02766.1_g00005.1, Sme2.5_05254.1_g00004.1, Sme2.5_00638.1_g00003.1, Sme2.5_03513.1_g00004.1, Sme2.5_04442.1_g00006.1, Sme2.5_05633.1_g00002.1, Sme2.5_01574.1_g00003.1, Sme2.5_04526.1_g00003.1, Sme2.5_13529.1_g00001.1, Sme2.5_02972.1_g00004.1, Sme2.5_01925.1_g00007.1, Sme2.5_02669.1_g00006.1, Sme2.5_00583.1_g00008.1, Sme2.5_10936.1_g00001.1, Sme2.5_05298.1_g00001.1, Sme2.5_09961.1_g00003.1, Sme2.5_00776.1_g00011.1, Sme2.5_04273.1_g00001.1, Sme2.5_09156.1_g00001.1,
Sme2.5_00090.1_g00002.1, Sme2.5_00668.1_g00014.1, Sme2.5_11591.1_g00001.1, Sme2.5_01219.1_g00007.1, Sme2.5_06664.1_g00002.1, Sme2.5_00353.1_g00008.1, Sme2.5_02115.1_g00010.1, Sme2.5_00002.1_g00004.1, Sme2.5_11902.1_g00002.1, Sme2.5_03733.1_g00005.1, Sme2.5_04102.1_g00022.1, Sme2.5_04389.1_g00005.1, Sme2.5_00692.1_g00008.1, Sme2.5_08515.1_g00003.1, Sme2.5_00139.1_g00014.1, Sme2.5_05798.1_g00001.1, Sme2.5_04827.1_g00006.1, Sme2.5_02176.1_g00003.1, Sme2.5_02754.1_g00003.1, Sme2.5_01775.1_g00002.1, Sme2.5_13704.1_g00002.1, Sme2.5_00196.1_g00003.1, Sme2.5_04592.1_g00004.1, Sme2.5_01213.1_g00004.1, Sme2.5_07855.1_g00001.1,
Sme2.5_03826.1_g00003.1, Sme2.5_02007.1_g00002.1, Sme2.5_20380.1_g00001.1, Sme2.5_11589.1_g00001.1, Sme2.5_15848.1_g00002.1, Sme2.5_00743.1_g00007.1, Sme2.5_18583.1_g00001.1, Sme2.5_00122.1_g00001.1, Sme2.5_08541.1_g00002.1, Sme2.5_00166.1_g00019.1, Sme2.5_13443.1_g00001.1, Sme2.5_03094.1_g00006.1, Sme2.5_02075.1_g00008.1, Sme2.5_11506.1_g00006.1, Sme2.5_07057.1_g00001.1, Sme2.5_19815.1_g00002.1, Sme2.5_02351.1_g00009.1, Sme2.5_01820.1_g00003.1, Sme2.5_02247.1_g00011.1, Sme2.5_14653.1_g00001.1, Sme2.5_06717.1_g00001.1, Sme2.5_06175.1_g00002.1, Sme2.5_00248.1_g00022.1, Sme2.5_13045.1_g00002.1, Sme2.5_06931.1_g00001.1,
Sme2.5_00224.1_g00014.1, Sme2.5_21536.1_g00001.1, Sme2.5_05616.1_g00001.1, Sme2.5_07968.1_g00002.1, Sme2.5_09319.1_g00001.1, Sme2.5_13347.1_g00001.1, Sme2.5_06195.1_g00003.1, Sme2.5_12760.1_g00002.1, Sme2.5_13894.1_g00002.1, Sme2.5_11038.1_g00003.1, Sme2.5_05536.1_g00004.1, Sme2.5_04433.1_g00007.1, Sme2.5_19282.1_g00001.1, Sme2.5_04155.1_g00002.1, Sme2.5_01106.1_g00002.1, Sme2.5_22473.1_g00001.1, Sme2.5_02230.1_g00012.1, Sme2.5_00669.1_g00008.1, Sme2.5_04478.1_g00003.1, Sme2.5_01283.1_g00003.1, Sme2.5_01434.1_g00005.1, Sme2.5_02701.1_g00019.1, Sme2.5_05902.1_g00005.1, Sme2.5_06642.1_g00002.1, Sme2.5_01629.1_g00004.1,
Sme2.5_01578.1_g00008.1, Sme2.5_00871.1_g00007.1, Sme2.5_04280.1_g00007.1, Sme2.5_03967.1_g00006.1, Sme2.5_01312.1_g00006.1, Sme2.5_03196.1_g00001.1, Sme2.5_07400.1_g00004.1, Sme2.5_22305.1_g00001.1, Sme2.5_08327.1_g00003.1, Sme2.5_03731.1_g00002.1, Sme2.5_04102.1_g00023.1, Sme2.5_01329.1_g00004.1, Sme2.5_12154.1_g00001.1, Sme2.5_05794.1_g00001.1, Sme2.5_00135.1_g00010.1, Sme2.5_07186.1_g00002.1, Sme2.5_07604.1_g00004.1, Sme2.5_06200.1_g00003.1, Sme2.5_00079.1_g00010.1, Sme2.5_19815.1_g00003.1, Sme2.5_00791.1_g00011.1, Sme2.5_07861.1_g00002.1, Sme2.5_01298.1_g00007.1, Sme2.5_07144.1_g00004.1, Sme2.5_08759.1_g00003.1,
Sme2.5_01627.1_g00001.1, Sme2.5_00029.1_g00009.1, Sme2.5_01228.1_g00013.1, Sme2.5_20304.1_g00003.1, Sme2.5_00130.1_g00025.1, Sme2.5_00710.1_g00005.1, Sme2.5_08242.1_g00001.1, Sme2.5_03658.1_g00008.1, Sme2.5_12457.1_g00002.1, Sme2.5_07626.1_g00003.1, Sme2.5_00035.1_g00006.1, Sme2.5_02431.1_g00002.1, Sme2.5_00250.1_g00011.1, Sme2.5_01144.1_g00001.1, Sme2.5_00204.1_g00012.1, Sme2.5_02757.1_g00008.1, Sme2.5_00407.1_g00004.1, Sme2.5_01230.1_g00005.1, Sme2.5_00687.1_g00023.1, Sme2.5_08759.1_g00004.1, Sme2.5_00077.1_g00017.1, Sme2.5_10554.1_g00002.1, Sme2.5_05700.1_g00002.1, Sme2.5_05178.1_g00001.1, Sme2.5_00488.1_g00022.1,
Sme2.5_02420.1_g00001.1, Sme2.5_19051.1_g00002.1, Sme2.5_14751.1_g00001.1, Sme2.5_00900.1_g00012.1, Sme2.5_02771.1_g00003.1, Sme2.5_07243.1_g00003.1, Sme2.5_05028.1_g00002.1, Sme2.5_00099.1_g00009.1, Sme2.5_04663.1_g00006.1, Sme2.5_01484.1_g00007.1, Sme2.5_02461.1_g00006.1, Sme2.5_03314.1_g00009.1, Sme2.5_06349.1_g00007.1, Sme2.5_29898.1_g00001.1, Sme2.5_07270.1_g00006.1, Sme2.5_00125.1_g00009.1, Sme2.5_00703.1_g00004.1, Sme2.5_03773.1_g00005.1, Sme2.5_19858.1_g00001.1, Sme2.5_03596.1_g00008.1, Sme2.5_03748.1_g00001.1, Sme2.5_02927.1_g00004.1, Sme2.5_00669.1_g00007.1, Sme2.5_01565.1_g00005.1, Sme2.5_03129.1_g00005.1,
Sme2.5_00108.1_g00008.1, Sme2.5_01239.1_g00003.1, Sme2.5_03999.1_g00003.1, Sme2.5_04562.1_g00006.1, Sme2.5_01582.1_g00002.1, Sme2.5_08426.1_g00002.1, Sme2.5_13987.1_g00008.1, Sme2.5_10633.1_g00002.1, Sme2.5_06127.1_g00001.1, Sme2.5_01535.1_g00007.1
